Protein lipoylation via endogenous pathway in Flavobacterium kingsejongi

Class: Protein modification. Proteins placed by automatic annotation (unreviewed entries).

Sub-pathway: protein N(6)-(lipoyl)lysine from octanoyl-[acyl-carrier-protein]
Step 1 of 2: lipoyl(octanoyl) transferase (EC 2.3.1.181). Genes: lipB (FK004_00275, A0A2S1LJ06)
  octanoyl-[ACP] + L-lysyl-[protein] = N(6)-octanoyl-L-lysyl-[protein] + holo-[ACP] + H(+) [RHEA:17665]
Step 2 of 2: lipoyl synthase (EC 2.8.1.8). Genes: lipA (FK004_09515, A0A2S1LNX5)
  [[Fe-S] cluster scaffold protein carrying a second [4Fe-4S](2+) cluster] + N(6)-octanoyl-L-lysyl-[protein] + 2 oxidized [2Fe-2S]-[ferredoxin] + 2 S-adenosyl-L-methionine + 4 H(+) = [[Fe-S] cluster scaffold protein] + N(6)-[(R)-dihydrolipoyl]-L-lysyl-[protein] + 4 Fe(3+) + 2 hydrogen sulfide + 2 5'-deoxyadenosine + 2 L-methionine + 2 reduced [2Fe-2S]-[ferredoxin] [RHEA:16585]
